Organism: Candidatus Nasuia deltocephalinicola PUNC, genome GCA_001447885.1 (Betaproteobacteria); 1 of 9 orthologous groups of one pathway present.

- FolE2, GTP cyclohydrolase II (COG1469; EC 3.5.4.16): ASU29_090 (ALP70007.1, 259 aa)
Not found in this genome: FolE (COG0302), NIF3 (COG0327), PhoA (COG1785), FolB (COG1539), FolK (COG0801), FolP (COG0294), FolC (COG0285), FolA (COG0262)

Pathway or system: Folate biosynthesis.
